Organism: Chlamydomonas reinhardtii
Source: MapMan bin assignment (MapMan 3, JGI v5.5)

PHD finger factor (1):
- CHLRE_06g262800v5 (uncharacterized protein)

Global factor group (1):
- CHLRE_09g403182v5 (uncharacterized protein)

Remodeling factors (8):
CHLRE_02g087633v5 CHLRE_02g143800v5 CHLRE_03g162150v5 CHLRE_03g162701v5 CHLRE_03g179300v5 CHLRE_09g390000v5 CHLRE_12g508150v5 CHLRE_12g537671v5

C2H2 zinc finger (1):
- CHLRE_12g542450v5 (uncharacterized protein)

Putative regulator (1):
CHLRE_12g515850v5

MapMan bin: DNA > synthesis/chromatin structure;RNA > regulation of transcription
Parent bin: DNA > synthesis/chromatin structure;RNA
Child terms with annotated genes: DNA > synthesis/chromatin structure;RNA > regulation of transcription > PHD finger transcription factor (1); DNA > synthesis/chromatin structure;RNA > regulation of transcription > global transcription factor group (1); DNA > synthesis/chromatin structure;RNA > regulation of transcription > chromatin remodeling factors (8); DNA > synthesis/chromatin structure;RNA > regulation of transcription > C2H2 zinc finger family;RNA (1); DNA > synthesis/chromatin structure;RNA > regulation of transcription > putative transcription regulator (1)
